Organism: Zoysia japonica ssp. nagirizaki
Source: MapMan bin assignment (PLAZA 5.0)

Tyrosyl sulfotransferase (2):
Zjn_sc00049.1.g00980.1.sm.mkhc Zjn_sc00067.1.g03450.1.sm.mkhc

MapMan bin: Protein modification > tyrosine sulfation
Identifier: 18.6
Parent bin: Protein modification
Child terms with annotated genes: Protein modification > tyrosine sulfation > tyrosyl protein sulfotransferase (2)
